Propanoate metabolism in Ureaplasma parvum serovar 14 str ATCC 33697
Subsystem of AGORA2 Ureaplasma parvum serovar 14 str ATCC 33697, a genome-scale metabolic model of Ureaplasma parvum serovar 14 str ATCC 33697, version 2.01. It holds 3 reactions and 4 genes.

reaction | equation | compartment | EC | gene rule | PMID
PPCOACAT: Propanoyl-CoA:acetyl-CoA C-acyltransferase | choloyl-CoA(4-) + Propanoyl-CoA ⇌ 3alpha,7alpha,12alpha-trihydroxy-24-oxo-5beta-cholestan-26-oyl-CoA(4-) + CoA | cytosol | - | WP_006688688.1 | -
PTA2: Phosphate acetyltransferase | phosphate + Propanoyl-CoA → CoA + Propanoyl phosphate | cytosol | 2.3.1.8 | UPA14_RS01595 | -
PPAKr: Propionate kinase | ADP + Propanoyl phosphate ⇌ ATP + Propionate | cytosol | 2.7.2.1 | UPA14_RS00580 or WP_006688690.1 | -